Path2Models BMID000000141642: alpha-Linolenic acid metabolism
Organism: Naegleria gruberi strain NEG-M
5 reactions and 3 genes.
The model assigns no subsystems; reactions are grouped by the KEGG pathway of their KEGG reaction, so a group may be only a fragment of its pathway. Arrows are two-way because the pipeline did not curate directions.

1. R07896 (MNXR60557_i), EC 1.3.3.6
   FADH2 + OPC4-trans-2-enoyl-CoA ⇌ OPC4-CoA + FAD  (intracellular)
   Genes: NAEGRDRAFT_44734 or NAEGRDRAFT_79487
   KEGG R07896

2. R07892 (MNXR60556_i), EC 1.3.3.6
   FADH2 + OPC6-trans-2-enoyl-CoA ⇌ OPC6-CoA + FAD  (intracellular)
   Genes: NAEGRDRAFT_44734 or NAEGRDRAFT_79487
   KEGG R07892

3. R07888 (MNXR60555_i), EC 1.3.3.6
   FADH2 + OPC8-trans-2-enoyl-CoA ⇌ OPC8-CoA + FAD  (intracellular)
   Genes: NAEGRDRAFT_44734 or NAEGRDRAFT_79487
   KEGG R07888

4. R07859 (MNXR48832_i), EC 3.1.1.4
   alpha-linolenate + 1-acylglycerophosphocholine ⇌ a 1,2-diacyl-sn-glycero-3-phosphocholine + H2O  (intracellular)
   Genes: NAEGRDRAFT_75332
   KEGG R07859

5. R07860 (MNXR60536_i), EC 3.1.1.32
   2-acylglycerophosphocholine + alpha-linolenate ⇌ a 1,2-diacyl-sn-glycero-3-phosphocholine + H2O  (intracellular)
   Genes: NAEGRDRAFT_75332
   KEGG R07860